Organism: Kroppenstedtia eburnea DSM 45196, genome GCF_013282215.1 (Bacilli); 1 of 11 orthologous groups of one pathway present.

- EccE, Type VII secretion system protein EccE (COG6050): GXN75_RS15105 (WP_143457202.1, 112 aa)
Not found in this genome: EccA (COG1223), EccB (COG6049), EccC (COG6062), EspE (COG6052), EspF (COG6053), EspG (COG6054), EspH (COG6055), EspJ (COG6056), EspK (COG6057), EssA (COG6051)

Pathway or system: Type VII secretion system.
